L-tryptophan degradation via kynurenine pathway in Neobacillus thermocopriae

Class: Amino-acid degradation. Proteins placed by automatic annotation (unreviewed entries).

Sub-pathway: L-kynurenine from L-tryptophan
Step 1 of 2: tryptophan 2,3-dioxygenase (EC 1.13.11.11). Genes: kynA (G4Z05_06150, A0A6B3TQ04)
  L-tryptophan + O2 = N-formyl-L-kynurenine [RHEA:24536]
Step 2 of 2: arylformamidase (EC 3.5.1.9). Genes: kynB (G4Z05_06145, A0A6B3TNE6)
  N-formyl-L-kynurenine + H2O = L-kynurenine + formate + H(+) [RHEA:13009]
